# Glutathione metabolism - Mycolicibacillus koreensis
KEGG pathway mkr00480
Organism: Mycolicibacillus koreensis (Prokaryotes > Bacteria > Actinomycetota > Mycolicibacillus)
Genes are placed on KEGG's reference pathway by orthology. The organism may not use every step.
Class: Metabolism > Metabolism of other amino acids

[Reactions]
- L-Glutamate => gamma-L-Glutamyl-L-cysteine. ATP + L-Glutamate + L-Cysteine <=> ADP + Orthophosphate + gamma-L-Glutamyl-L-cysteine (R00894, EC 6.3.2.2). Catalysed by glutamate---cysteine ligase: egtA (MKOR_31830); glutamate---cysteine ligase / carboxylate-amine ligase: MKOR_26050.
- 5-Oxoproline => L-Glutamate. ATP + 5-Oxoproline + 2 H2O <=> ADP + Orthophosphate + L-Glutamate (R00251, EC 3.5.2.9). Catalysed by 5-oxoprolinase (ATP-hydrolysing): oplA (MKOR_28190).
- Glutathione => Glutathione disulfide. Hydrogen peroxide + 2 Glutathione <=> Glutathione disulfide + 2 H2O (R00274, EC 1.11.1.9). Catalysed by glutathione peroxidase: MKOR_37200.
- Glutathione => Cys-Gly + L-Glutamate. Glutathione + H2O <=> Cys-Gly + L-Glutamate (R00494, EC 3.4.19.13). Catalysed by gamma-glutamyltranspeptidase / glutathione hydrolase: ggtA (MKOR_37090).
- Cys-Gly => Glycine + L-Cysteine. Cys-Gly + H2O <=> L-Cysteine + Glycine (R00899, EC 3.4.11.1, 3.4.11.2). Catalysed by leucyl aminopeptidase: pepA_1 (MKOR_05120); aminopeptidase N: pepN (MKOR_03020).
- Glutathione + L-Amino acid => (5-L-Glutamyl)-L-amino acid + Cys-Gly. Glutathione + L-Amino acid <=> Cys-Gly + (5-L-Glutamyl)-L-amino acid (R01262, EC 2.3.2.2). Catalysed by gamma-glutamyltranspeptidase / glutathione hydrolase: ggtA.
- R-S-Glutathione => R-S-Cysteinylglycine + L-Glutamate. R-S-Glutathione + H2O <=> R-S-Cysteinylglycine + L-Glutamate (R03916, EC 2.3.2.2). Catalysed by gamma-glutamyltranspeptidase / glutathione hydrolase: ggtA.
- R-S-Cysteinylglycine => S-Substituted L-cysteine + Glycine. R-S-Cysteinylglycine + H2O <=> S-Substituted L-cysteine + Glycine (R04951, EC 3.4.11.1, 3.4.11.2). Catalysed by leucyl aminopeptidase: pepA_1; aminopeptidase N: pepN.
- NADP+ => NADPH. Isocitrate + NADP+ <=> 2-Oxoglutarate + CO2 + NADPH + H+ (R00267, EC 1.1.1.42). Catalysed by isocitrate dehydrogenase: icd (MKOR_21270), icd2 (MKOR_21280).
- NADP+ => NADPH. 6-Phospho-D-gluconate + NADP+ <=> D-Ribulose 5-phosphate + CO2 + NADPH + H+ (R01528, EC 1.1.1.44). Catalysed by 6-phosphogluconate dehydrogenase: MKOR_00050, gnd2 (MKOR_00400), gnd (MKOR_08040), MKOR_41090.
- NADP+ => NADPH. beta-D-Glucose 6-phosphate + NADP+ <=> D-Glucono-1,5-lactone 6-phosphate + NADPH + H+ (R02736, EC 1.1.1.363, 1.1.1.49). Catalysed by glucose-6-phosphate 1-dehydrogenase: MKOR_00060, zwf2 (MKOR_10400), MKOR_41100.
